Organism: Marchantia polymorpha
Source: MapMan bin assignment (PLAZA 5.0)

Alkane-forming pathway (6):
Mapoly0013s0176 Mapoly0019s0170 Mapoly0019s0173 Mapoly0039s0086 Mapoly0153s0009 Mapoly0153s0010

MapMan bin: Cell wall organisation > cutin and suberin > cuticular lipid formation
Identifier: 21.9.1
Parent bin: Cell wall organisation > cutin and suberin
Child terms with annotated genes: Cell wall organisation > cutin and suberin > cuticular lipid formation > alkane-forming pathway (6)
